# RNA processing > pre-mRNA splicing > U12-type-intron-specific minor spliceosome > U11/U12 small nuclear ribonucleoprotein particle (snRNP) > protein factor (U11/U12-20K)

Organism: Vaccinium macrocarpon
Source: MapMan bin assignment (PLAZA 5.0)

Genes assigned to this bin (1):
- vmacro19770

Identifier: 16.2.4.2.1
Parent bin: RNA processing > pre-mRNA splicing > U12-type-intron-specific minor spliceosome > U11/U12 small nuclear ribonucleoprotein particle (snRNP)
